Pentose and glucuronate interconversions - Bifidobacterium aquikefiricola
KEGG pathway baqk00040
Organism: Bifidobacterium aquikefiricola (Prokaryotes > Bacteria > Actinomycetota > Bifidobacterium)
The steps and any description are KEGG's general ones. This genome's genes are matched to them by orthology.
Only part of this genome's gene assignments is listed here.
Class: Metabolism > Carbohydrate metabolism

Reactions
  UDP-glucose <=> UDP-glucuronate. UDP-glucose + H2O + 2 NAD+ <=> UDP-glucuronate + 2 NADH + 2 H+ (R00286, EC 1.1.1.22). Catalysed by UDPglucose 6-dehydrogenase: QN215_08940.
  D-Ribulose 5-phosphate <=> D-Xylulose 5-phosphate (R01529, EC 5.1.3.1). Catalysed by ribulose-phosphate 3-epimerase: rpe (QN215_05430).
